One subsystem of AGORA2 Acidovorax caeni R 24608, a genome-scale metabolic model of Acidovorax caeni R 24608, version 2.01: 13 reactions and 10 genes.

- D-ribulose 5-phosphate(2-) => 3,4-dihydroxy-2-butanone 4-phosphate + Formate + H+ in the cytosol. 3,4-Dihydroxy-2-butanone-4-phosphate synthase (EC 4.1.99.12), encoded by BN2503_RS12945 and BN2503_RS12945. MetaNetX MNXR26412.
- 4-(1-D-Ribitylamino)-5-aminouracil + 3,4-dihydroxy-2-butanone 4-phosphate => 6,7-Dimethyl-8-(1-D-ribityl)lumazine + 2 H2O + phosphate in the cytosol. riboflavin synthase (EC 2.5.1.9), encoded by BN2503_RS12950. MetaNetX MNXR82301.
- 2 6,7-Dimethyl-8-(1-D-ribityl)lumazine => 4-(1-D-Ribitylamino)-5-aminouracil + Riboflavin in the cytosol. riboflavin synthase (EC 2.5.1.9), encoded by BN2503_RS14800. MetaNetX MNXR84099.
- ATP + Riboflavin => ADP + FMN + H+ in the cytosol. Riboflavin Kinase (EC 2.7.1.26), encoded by BN2503_RS06400 and BN2503_RS06400. KEGG R00549; MetaNetX MNXR103429.
- ATP + FMN + H+ => FAD + Diphosphate in the cytosol. FMN Adenylyltransferase (EC 2.7.7.2), encoded by BN2503_RS06400 and BN2503_RS06400. Rhea 17240; KEGG R00161; MetaNetX MNXR95501.
- FMN + H+ + NADH => Reduced FMN + NAD+ in the cytosol. FMN reductase (EC 1.5.1.29), encoded by BN2503_RS05455. MetaNetX MNXR69003.
- 4 Fe2+ + 4 H+ + O2 => 4 Fe3+ + 2 H2O in the cytosol. Ferroxidase (EC 1.16.3.1), encoded by BN2503_RS18020. MetaNetX MNXR2250.
- GTP + 3 H2O => 2,5-Diamino-6-hydroxy-4-(5-phosphoribosylamino)-pyrimidine + Formate + 2 H+ + Diphosphate in the cytosol. GTP cyclohydrolase II (EC 3.5.4.25), encoded by BN2503_RS12945. MetaNetX MNXR2835.
- 2,5-Diamino-6-hydroxy-4-(5-phosphoribosylamino)-pyrimidine + H2O + H+ => 5-Amino-6-(5-phosphoribosylamino)uracil + Ammonium in the cytosol. diaminohydroxyphosphoribosylaminopyrimidine deaminase (EC 3.5.4.26), encoded by BN2503_RS01270 and BN2503_RS01270. MetaNetX MNXR82287.
- 5-Amino-6-(5-phosphoribosylamino)uracil + H+ + NADPH => 5-Amino-6-(5-phosphoribitylamino)uracil + NADP+ in the cytosol. 5-amino-6-(5-phosphoribosylamino)uracil reductase (EC 1.1.1.193), encoded by BN2503_RS01270. MetaNetX MNXR745.
- 5-Amino-6-(5-phosphoribitylamino)uracil + H2O => 4-(1-D-Ribitylamino)-5-aminouracil + phosphate in the cytosol. pyrimidine phosphatase (EC 3.1.3.-), no gene assigned. MetaNetX MNXR4352.
- ATP + GTP => AMP + Guanosine 3-diphosphate 5-triphosphate + H+ in the cytosol. GTP diphosphokinase (EC 2.7.6.5), encoded by BN2503_RS16115 or BN2503_RS05105. MetaNetX MNXR69192.
- H2O + NMN => phosphate + N-Ribosylnicotinamide in the cytosol. 5-Nucleotidase (dTMP) (EC 3.1.3.35, 3.1.3.5, 3.1.3.89), encoded by BN2503_RS14035. MetaNetX MNXR15016.

Subsystem: Vitamin B2 metabolism